Organism: Daucus carota subsp. Sativus
Source: CarrotCyc enzyme list, placed on PMN pathways by enzyme name (computationally predicted pathway/genome database)

Reactions in order:
1. chorismate => prephenate (EC 5.4.99.5)
   enzyme: chorismate mutase, encoded by DCAR_005556, DCAR_025402, DCAR_022859
2. prephenate + L-aspartate <=> L-arogenate + oxaloacetate (EC 2.6.1.78)
   no enzyme is linked to this step in the database
3. prephenate + L-glutamate <=> L-arogenate + 2-oxoglutarate (EC 2.6.1.79)
   no enzyme is linked to this step in the database
   follows step 1
4. L-arogenate + NAD+ => L-tyrosine + CO2 + NADH (EC 1.3.1.43)
   enzyme: arogenate dehydrogenase, encoded by DCAR_014910
   follows step 2

Genes (4): DCAR_005556, DCAR_025402, DCAR_022859, DCAR_014910

The pathway described above is: L-tyrosine biosynthesis III

Identifier: PWY-6120
Pathway class: L-tyrosine Biosynthesis
Expected taxonomic range: Embryophyta; Fungi; Bacteria
References: PMID 12354106, 4206476, 4379953, 15171683, 2590341

Summary (from the reference record of this pathway):
General Background The three aromatic amino acids, L-tryptophan, L-tyrosine, and L-phenylalanine, derived from the common precursor chorismate, are constituents of proteins, and precursors of many plant secondary metabolites. Two steps are required for conversion of prephenate to L-tyrosine: a dehydrogenation/decarboxylation and a transamination. Two possible routes for this conversion are known. In the route described in tyrosine biosynthesis I the decarboxylation occurs first, resulting in the intermediate 4-hydroxyphenylpyruvate, followed by a transamination to L-tyrosine. In the second route, described here, transamination occurs first, resulting in formation of L-arogenate, which is subsequently decarboxylated to L-tyrosine. While the first route has been confirmed in many microorganisms, including E.coli and yeast, some other bacteria, including cyanobacteria, as well as many plants, employ the arogenate route [PMID 4206476, 3298985]. The two routes have been reported to co-exist in many microorganisms. In addition, the 4-hydroxyphenylpyruvate route cannot be completely ruled out for plants based on these facts: 1) early studies detected prephenate dehydrogenase activity in mung bean shoots [PMID 4379953]. 2) the Arabidopsis arogenate dehydrogenase TyrAAT2 presents a weak prephenate dehydrogenase activity [PMID 12354106], even though the high Km for prephenate and low specific activity of prephenate dehydrogenase reaction indicates the reaction is unlikely physiologically significant. Two types of arogenate dehydrogenase are known, that utilze either NADP+ or NAD+. These two types are described by the pathways tyrosine biosynthesis II and tyrosine biosynthesis III, respectively. About This Pathway The two key reactions in this pathway are catalyzed by the enzymes prephenate aminotransferase and arogenate dehydrogenase, respectively. Arogenate is the branch-point and the immediate precursor for the synthesis of both tyrosine and phenylalanine. Arogenate dehydrogenase is the key enzyme channeling arogenate towards tyrosine synthesis. Its activity is strongly feedback inhibited by tyrosine. The Arabidopsis arogenate dehydrogenase [PMID 12354106], as well as the enzyme from the cyanobacterium Synechocystis sp. PCC 6803 [PMID 15171683], are strictly NADP-dependent (see tyrosine biosynthesis II). The enzymes from maize and the actinobacterium Actinoplanes missouriensis [PMID 2590341] are strictly NAD-dependent.
